Organism: Methanothrix harundinacea 6Ac. Proteins placed by automatic annotation (unreviewed entries).

Sub-pathway: FMN from riboflavin (CTP route)
Step 1 of 1: CTP-dependent riboflavin kinase (EC 2.7.1.161). Genes: ribK (Mhar_0833, G7WLA2)
  riboflavin + CTP = CDP + FMN + H(+) [RHEA:25021]

Pathway: FMN biosynthesis (cofactor biosynthesis) in Methanothrix harundinacea 6Ac.
